Organism: Microbacterium lushaniae. Proteins placed by automatic annotation (unreviewed entries).

Member: anhydro-N-acetylmuramic acid kinase (EC 2.7.1.170). Genes: anmK (F6J85_01745, A0A5J6L0E6)
  1,6-anhydro-N-acetyl-beta-muramate + ATP + H2O = N-acetyl-D-muramate 6-phosphate + ADP + H(+) [RHEA:24952]

Pathway: 1,6-anhydro-N-acetylmuramate degradation (amino-sugar metabolism) in Microbacterium lushaniae.
